Protein biosynthesis > mRNA quality control > NGD No-Go Decay > peptidyl-tRNA hydrolase (VMS1)
Triticum aestivum, MapMan bin assignment (PLAZA 5.0)

Identifier: 17.3.3.3
Parent bin: Protein biosynthesis > mRNA quality control > NGD No-Go Decay

Genes assigned to this bin (3):
- LOC123046250 (ankyrin repeat and zinc finger domain-containing protein 1)
- LOC123054120 (ankyrin repeat and zinc finger domain-containing protein 1)
- LOC123190012 (ankyrin repeat and zinc finger domain-containing protein 1)
